# Protein modification > phosphorylation > protein serine/threonine phosphatase superfamily > PPP Fe-Zn-dependent phosphatase families > Shewanella-like phosphatase (SLP)

Organism: Chenopodium quinoa
Source: MapMan bin assignment (MapMan store resource 546)

Genes assigned to this bin (4):
aur62001877-ra, aur62006064-ra, aur62009674-ra, aur62035563-ra

Identifier: 18.4.25.1.8
Parent bin: Protein modification > phosphorylation > protein serine/threonine phosphatase superfamily > PPP Fe-Zn-dependent phosphatase families
